Coenzyme F420 biosynthesis in Streptomyces paludis

Class: Cofactor biosynthesis. Proteins placed by automatic annotation (unreviewed entries).

Member: 2-phospho-L-lactate transferase (EC 2.7.8.28). Genes: fbiA (DVK44_11195, A0A345HNA3)
  enolpyruvoyl-2-diphospho-5'-guanosine + 7,8-didemethyl-8-hydroxy-5-deazariboflavin = dehydro coenzyme F420-0 + GMP + H(+) [RHEA:27510]
Member: phosphoenolpyruvate guanylyltransferase (EC 2.7.7.105). Genes: cofC (DVK44_25760, A0A345I1S9)
  phosphoenolpyruvate + GTP + H(+) = enolpyruvoyl-2-diphospho-5'-guanosine + diphosphate [RHEA:30519]
Member: coenzyme F420-0:L-glutamate ligase (EC 6.3.2.31); coenzyme F420-1:gamma-L-glutamate ligase (EC 6.3.2.34); dehydro coenzyme F420 reductase (EC 1.3.8.17). Genes: fbiB (DVK44_11200, A0A345HNA4)
  oxidized coenzyme F420-0 + GTP + L-glutamate = oxidized coenzyme F420-1 + GDP + phosphate + H(+) [RHEA:30555]
  oxidized coenzyme F420-1 + GTP + L-glutamate = oxidized coenzyme F420-2 + GDP + phosphate + H(+) [RHEA:30523]
  oxidized coenzyme F420-0 + FMN + H(+) = dehydro coenzyme F420-0 + FMNH2 [RHEA:60360]
